Organism: Homo sapiens

Components:
TLDC2 (TLD domain-containing protein 2, UniProt A0PJX2)
ATP6V1G1 (V-type proton ATPase subunit G 1, UniProt O75348)
RAPGEF3 (Rap guanine nucleotide exchange factor 3, UniProt O95398)
ATP6V1G2 (V-type proton ATPase subunit G 2, UniProt O95670)
VDR (Vitamin D3 receptor, UniProt P11473)
ATP6V1B1 (V-type proton ATPase subunit B, kidney isoform, UniProt P15313)
ATP6V1B2 (V-type proton ATPase subunit B, brain isoform, UniProt P21281)
ATP6V1C1 (V-type proton ATPase subunit C 1, UniProt P21283)
ATP6V1E1 (V-type proton ATPase subunit E 1, UniProt P36543)
ATP6V1A (V-type proton ATPase catalytic subunit A, UniProt P38606)
AQP5 (Aquaporin-5, UniProt P55064)
TCIRG1 (V-type proton ATPase 116 kDa subunit a 3, UniProt Q13488)
ATP6V1F (V-type proton ATPase subunit F, UniProt Q16864)
ATP6V0D2 (V-type proton ATPase subunit d 2, UniProt Q8N8Y2)
ATP6V1C2 (V-type proton ATPase subunit C 2, UniProt Q8NEY4)
NCOA7 (Nuclear receptor coactivator 7, UniProt Q8NI08)
ATP6V1E2 (V-type proton ATPase subunit E 2, UniProt Q96A05)
ATP6V1G3 (V-type proton ATPase subunit G 3, UniProt Q96LB4)
ROGDI (Protein rogdi homolog, UniProt Q9GZN7)
TBC1D24 (TBC1 domain family member 24, UniProt Q9ULP9)
DMXL1 (DmX-like protein 1, UniProt Q9Y485)
ATP6V0A2 (V-type proton ATPase 116 kDa subunit a 2, UniProt Q9Y487)
WDR7 (WD repeat-containing protein 7, UniProt Q9Y4E6)
ATP6V1D (V-type proton ATPase subunit D, UniProt Q9Y5K8)

hu.MAP: huMAP3_09873.1
Evidence: machine learning method evidence used in automatic assertion (ECO:0008004)

Complex: Predicted complex AQP5-ATP6V0A2-ATP6V0D2-ATP6V1A and others
Complex Portal accession: CPX-25611